Organism: Phocicoccus schoeneichii. Proteins placed by automatic annotation (unreviewed entries).

Sub-pathway: 5-aminolevulinate from L-glutamyl-tRNA(Glu)
Step 1 of 2: glutamyl-tRNA reductase (EC 1.2.1.70). Genes: hemA (JEOSCH030_01374, A0A6V7RJV9)
  (S)-4-amino-5-oxopentanoate + tRNA(Glu) + NADP(+) = L-glutamyl-tRNA(Glu) + NADPH + H(+) [RHEA:12344]
Step 2 of 2: glutamate-1-semialdehyde 2,1-aminomutase (EC 5.4.3.8). Genes: hemL1 (JEOSCH030_01370, A0A6V7RI73), hemL2 (JEOSCH030_01811, A0A6V7RQZ0)
  (S)-4-amino-5-oxopentanoate = 5-aminolevulinate [RHEA:14265]

Sub-pathway: coproporphyrinogen-III from 5-aminolevulinate
Step 1 of 4: porphobilinogen synthase (EC 4.2.1.24). Genes: hemB (JEOSCH030_01371, A0A6V7RJZ1)
  2 5-aminolevulinate = porphobilinogen + 2 H2O + H(+) [RHEA:24064]
Step 3 of 4: uroporphyrinogen-III synthase (EC 4.2.1.75). Genes: JEOSCH030_01372 (A0A6V7RI57)
  hydroxymethylbilane = uroporphyrinogen III + H2O [RHEA:18965]
Step 4 of 4: uroporphyrinogen decarboxylase (EC 4.1.1.37). Genes: hemE (JEOSCH030_01529, A0A6V7RJU5)
  uroporphyrinogen III + 4 H(+) = coproporphyrinogen III + 4 CO2 [RHEA:19865]

Pathway: protoporphyrin-IX biosynthesis (porphyrin-containing compound metabolism) in Phocicoccus schoeneichii.
